Dimethylallyl diphosphate biosynthesis in Tessaracoccus oleiagri

Class: Isoprenoid biosynthesis. Proteins placed by automatic annotation (unreviewed entries).

Sub-pathway: dimethylallyl diphosphate from (2E)-4-hydroxy-3-methylbutenyl diphosphate
Step 1 of 1: 4-hydroxy-3-methylbut-2-enyl diphosphate reductase (EC 1.17.7.4). Genes: ispH (SAMN04488242_1445, A0A1G9JSY5)
  isopentenyl diphosphate + 2 oxidized [2Fe-2S]-[ferredoxin] + H2O = (2E)-4-hydroxy-3-methylbut-2-enyl diphosphate + 2 reduced [2Fe-2S]-[ferredoxin] + 2 H(+) [RHEA:24488]
  dimethylallyl diphosphate + 2 oxidized [2Fe-2S]-[ferredoxin] + H2O = (2E)-4-hydroxy-3-methylbut-2-enyl diphosphate + 2 reduced [2Fe-2S]-[ferredoxin] + 2 H(+) [RHEA:24825]

Sub-pathway: dimethylallyl diphosphate from isopentenyl diphosphate
Step 1 of 1: isopentenyl-diphosphate Delta-isomerase (EC 5.3.3.2). Genes: idi (SAMN04488242_0812, A0A1G9I9X2)
  isopentenyl diphosphate = dimethylallyl diphosphate [RHEA:23284]
